EMBL GEMs Lacinutrix mariniflava AKS432: Transport, Outer Membrane
Organism: Lacinutrix mariniflava AKS432
20 reactions and 8 genes.
The model file names no subsystems; reactions are grouped by the subsystem or pathway that their identifiers have in BiGG, VMH, KEGG or MetaCyc, so a group may be only a fragment of its pathway.

1. 1,4-alpha-D-glucan transport via diffusion (extracellular to periplasm) irreversible, EC 2.4.1.161
   1,4-alpha-D-glucan [extracellular space] → 1,4-alpha-D-glucan [periplasm]

2. 3,4DHBZt2
   3,4-Dihydroxybenzoate [extracellular space] ⇌ 3,4-Dihydroxybenzoate [periplasm]
   Genes: WP_055447712.1

3. 3-methylbutanoic acid transport via diffusion (extracellular to periplasm)
   3-Methylbutanoic acid [extracellular space] ⇌ 3-Methylbutanoic acid [periplasm]
   Genes: WP_055445982.1 or WP_055448355.1

4. 4-hydroxybenzaldehyde transport via diffusion (extracellular to periplasm)
   4-Hydroxybenzaldehyde [extracellular space] ⇌ 4-Hydroxybenzaldehyde [periplasm]
   Genes: WP_055445982.1 or WP_055448355.1

5. 4-Hydroxybenzoate transport (extracellular)
   4-Hydroxybenzoate [extracellular space] ⇌ 4-Hydroxybenzoate [periplasm]
   Genes: WP_055445982.1 or WP_055448355.1

6. Arsenate transporter (extracellular to periplasm)
   Arsenate [extracellular space] ⇌ Arsenate [periplasm]
   Genes: WP_055445982.1 or WP_055448355.1

7. Butanol transport via diffusion (extracellular to periplasm)
   Butanol [extracellular space] ⇌ Butanol [periplasm]
   Genes: WP_055445982.1 or WP_055448355.1

8. Catechol transport via diffusion  extracellular to periplasm
   Catechol [extracellular space] ⇌ Catechol [periplasm]

9. CHOLS LPAREN ex RPAREN
   Choline sulfate [extracellular space] ⇌ Choline sulfate [periplasm]
   Genes: WP_055448012.1

10. Guanine transport via diffusion (extracellular to periplasm)
   Guanine [extracellular space] ⇌ Guanine [periplasm]
   Genes: WP_055445982.1 or WP_055448355.1

11. 4-hydroxyphenylacetate transport via diffusion (extracellular to periplasm)
   4-Hydroxyphenylacetate [extracellular space] ⇌ 4-Hydroxyphenylacetate [periplasm]

12. KDO(2)-lipid IV A transport via vector (periplasm to extracellular)
   KDO(2)-lipid IV(A) [periplasm] → KDO(2)-lipid IV(A) [extracellular space]

13. Oxalate:Formate antiporter (extracellular to periplasm)
   Oxalate [extracellular space] ⇌ Oxalate [periplasm]
   Genes: WP_055445982.1 or WP_055448355.1

14. Protoheme transport irreversible out via diffusion (periplasm to extracellular)
   Protoheme [periplasm] → Protoheme [extracellular space]

15. Salmochelin S4 Fe III transport via ton system extracellular
   H+ [periplasm] + Salmochelin-S4-Fe-III [extracellular space] → H+ [cytosol] + Salmochelin-S4-Fe-III [periplasm]

16. Toluene  outer membrane porin transport
   Toluene [extracellular space] ⇌ Toluene [periplasm]
   Genes: WP_055445982.1 or WP_055448355.1

17. Novobiocin transport via diffusion (extracellular to periplasm)
   Novobiocin [extracellular space] ⇌ Novobiocin [periplasm]
   Genes: none (spontaneous)

18. Novobiocin transport via TolC system
   H+ [periplasm] + Novobiocin [periplasm] → H+ [cytosol] + Novobiocin [extracellular space]
   Genes: (WP_055445995.1 and WP_055447366.1 and WP_055447434.1) or (WP_055445995.1 and WP_055447433.1 and WP_055447434.1)

19. Rifampin transport via diffusion (extracellular to periplasm)
   Rifampin [extracellular space] ⇌ Rifampin [periplasm]
   Genes: none (spontaneous)

20. Rifampin transport via TolC system
   H+ [periplasm] + Rifampin [periplasm] → H+ [cytosol] + Rifampin [extracellular space]
   Genes: (WP_055445995.1 and WP_055447366.1 and WP_055447434.1) or (WP_055445995.1 and WP_055447433.1 and WP_055447434.1)